# Ribosome biogenesis in eukaryotes - Microbacterium maritypicum
KEGG pathway mliq03008
Organism: Microbacterium maritypicum (Prokaryotes > Bacteria > Actinomycetota > Microbacterium)
The steps and any description are KEGG's general ones. This genome's genes are matched to them by orthology.
Class: Genetic Information Processing > Translation

Genes:
* rnc (NMQ05_09795): ribonuclease III [K03685; EC 3.1.26.3]
* orn (NMQ05_09435): oligoribonuclease [K13288; EC 3.1.-.-]
* NMQ05_16940: serine/threonine protein kinase [K07178; EC 2.7.11.1]
